# Coenzyme metabolism > FMN/FAD biosynthesis > riboflavin synthase (RibC)

Organism: Populus trichocarpa
Source: MapMan bin assignment (PLAZA 5.0)

Genes assigned to this bin (2):
- LOC18108559 (riboflavin synthase)
- LOC18104638 (riboflavin synthase)

Identifier: 7.10.8
Parent bin: Coenzyme metabolism > FMN/FAD biosynthesis
